Carbohydrate-active enzymes of one genome, by CAZy family (locus or protein name [GenBank protein]).
Glycoside Hydrolases (GH) in 27 proteins; GlycosylTransferases (GT) in 43 proteins; Polysaccharide Lyases (PL) in 2 proteins; Carbohydrate Esterases (CE) in 3 proteins; Auxiliary Activitys (AA) in 1 proteins; Carbohydrate-Binding Modules (CBM) in 12 proteins

GH1
  MVIS_2749 (BglB) (fragment) [CED60677.1]
GH3
  MVIS_3054 [CED60971.1]
GH13
  MVIS_1717 [CED59690.1]
  MVIS_2087 (MalS) [CED60050.1]
  MVIS_2666 [CED60596.1]
GH20
  MVIS_2240 (ChB) [CED60189.1]
GH23
  MVIS_0823 [CED58850.1]
  MVIS_1290 [CED59285.1]
  MVIS_3367 (MltC) [CED61274.1]
  MVIS_4115 (MltC) [CED61993.1]
GH23+CBM50+CBM50+CBM50
  MVIS_0660 (MltD) [CED58689.1]
GH73
  MVIS_3453 (FlgJ) [CED61359.1]
GH77
  MVIS_3183 (MalQ) [CED61100.1]
GH103
  MVIS_0580 [CED58610.1]
  MVIS_2266 [CED60214.1]
GH108
  MVIS_1549 [CED59533.1]
GH114
  MVIS_2096 [CED60059.1]
GH168
  MVIS_1796 [CED59768.1]
GH171
  MVIS_2163 (fragment) [CED60121.1]
GHnc
  MVIS_0520 [CED58550.1]
  MVIS_4369 [CED62246.1]
  MVIS_0579 (RlpA) [CED58609.1]
  MVIS_2129 [CED60088.1]
GT1
  MVIS_1372 [CED59363.1]
  MVIS_2693 [CED60623.1]
  MVIS_1373 [CED59364.1]
GT2
  MVIS_1314 [CED59307.1]
  MVIS_1493 [CED59478.1]
  MVIS_2334 [CED60281.1]
  MVIS_2686 (ExoM) [CED60616.1]
  MVIS_3763 [CED61661.1]
  MVIS_2340 [CED60287.1]
  MVIS_2692 [CED60622.1]
GT4
  MVIS_0178 [CED58214.1]
  MVIS_1313 [CED59306.1]
  MVIS_1374 [CED59365.1]
  MVIS_1375 [CED59366.1]
  MVIS_1478 [CED59463.1]
  MVIS_1959 [CED59925.1]
  MVIS_1961 [CED59927.1]
  MVIS_1962 [CED59928.1]
  MVIS_2335 [CED60282.1]
  MVIS_2694 [CED60624.1]
  MVIS_3749 [CED61648.1]
  MVIS_3756 [CED61655.1]
  MVIS_3768 [CED61665.1]
  MVIS_1956 [CED59922.1]
  MVIS_3757 [CED61656.1]
GT5
  MVIS_2410 (GlgA) [CED60354.1]
GT9
  MVIS_0148 [CED58186.1]
GT19
  MVIS_3838 (LpxB) [CED61731.1]
GT26
  MVIS_1952 [CED59918.1]
GT28
  MVIS_4185 (MurG) [CED62062.1]
GT30
  MVIS_0151 (KdtA) [CED58189.1]
GT35
  MVIS_2408 (GlgP) [CED60352.1]
  MVIS_3184 (MalP) [CED61101.1]
GT51
  MVIS_1656 [CED59631.1]
  MVIS_3551 (MrcB) [CED61456.1]
  MVIS_4139 [CED62017.1]
GT81
  MVIS_2665 [CED60595.1]
GT119
  MVIS_0581 (MrdB) [CED58611.1]
  MVIS_4186 (FtsW) [CED62063.1]
GT121
  MVIS_1455 [CED59440.1]
  MVIS_3755 [CED61654.1]
GTnc
  MVIS_3751 (FlmD) [CED61650.1]
  MVIS_2338 [CED60285.1]
PL12
  MVIS_1950 [CED59916.1]
PL14
  MVIS_2180 [CED60136.1]
CE4
  MVIS_1326 [CED59319.1]
CE9
  MVIS_1082 (NagA) [CED59085.1]
CE11
  MVIS_4179 (LpxC) [CED62056.1]
AA10+CBM5
  MVIS_1795 [CED59767.1]
CBM41+CBM48+GH13
  MVIS_1716 [CED59689.1]
CBM48+GH13
  MVIS_2407 (GlgB) [CED60351.1]
  MVIS_3207 [CED61122.1]
CBM50
  MVIS_0397 (AmiB) [CED58428.1]
  MVIS_0442 [CED58473.1]
  MVIS_4336 [CED62213.1]
  MVIS_3555 [CED61460.1]
CBM56+CBM56
  MVIS_2418 [CED60360.1]
CBMnc+GH13
  MVIS_3182 (GlgB) [CED61099.1]

The entry described above is Moritella viscosa MVIS1.